Organism: Synechococcus lacustris str. Tous. Proteins placed by automatic annotation (unreviewed entries).

Sub-pathway: D-alanine from L-alanine
Step 1 of 1: alanine racemase (EC 5.1.1.1). Genes: C7K08_00270 (A0A2P7EI14)
  L-alanine = D-alanine [RHEA:20249]

Pathway: D-alanine biosynthesis (amino-acid biosynthesis) in Synechococcus lacustris str. Tous.
